Pectin degradation in Salinicola corii

Class: Glycan metabolism. Proteins placed by automatic annotation (unreviewed entries).

Sub-pathway: 2-dehydro-3-deoxy-D-gluconate from pectin
Step 4 of 5: 5-dehydro-4-deoxy-D-glucuronate isomerase (EC 5.3.1.17). Genes: kduI (F0A16_18420, A0A640W8A5)
  5-dehydro-4-deoxy-D-glucuronate = 3-deoxy-D-glycero-2,5-hexodiulosonate [RHEA:23896]
